MapMan bin: Cell cycle organisation > mitosis and meiosis > chromosome segregation > centromere assembly and maintenance > chromosome passenger complex (CPC)
Species: Brassica napus
Database: MapMan bin assignment (PLAZA 5.0)
Identifier: 13.3.2.2.1
Parent bin: Cell cycle organisation > mitosis and meiosis > chromosome segregation > centromere assembly and maintenance
Child terms with annotated genes: Cell cycle organisation > mitosis and meiosis > chromosome segregation > centromere assembly and maintenance > chromosome passenger complex (CPC) > kinase component beta-AURORA (4); Cell cycle organisation > mitosis and meiosis > chromosome segregation > centromere assembly and maintenance > chromosome passenger complex (CPC) > component INCENP/WYRD (4); Cell cycle organisation > mitosis and meiosis > chromosome segregation > centromere assembly and maintenance > chromosome passenger complex (CPC) > component BORR (3)

Cell cycle organisation > mitosis and meiosis > chromosome segregation > centromere assembly and maintenance > chromosome passenger complex (CPC) > kinase component beta-AURORA (4):
- A04p33880
- A05p05510
- C04p06450
- C04p71610

Cell cycle organisation > mitosis and meiosis > chromosome segregation > centromere assembly and maintenance > chromosome passenger complex (CPC) > component INCENP/WYRD (4):
- A03p13800
- C02p15800
- C02p15810
- C03p16240

Cell cycle organisation > mitosis and meiosis > chromosome segregation > centromere assembly and maintenance > chromosome passenger complex (CPC) > component BORR (3):
C04p44290 A04p10610 A01p00530
